Pathway: Vancomycin resistance - Francisella opportunistica
KEGG pathway foo01502
Organism: Francisella opportunistica (Prokaryotes > Bacteria > other Gammaproteobacteria > Francisella)
The steps and any description are KEGG's general ones. This genome's genes are matched to them by orthology.
Class: Human Diseases > Drug resistance: antimicrobial

[Genes]
- CGC45_00980: D-alanyl-D-alanine dipeptidase [K08641; EC 3.4.13.22]
- CGC45_00615: D-alanine--D-alanine ligase [K01921; EC 6.3.2.4]
- alr (CGC45_05740): alanine racemase [K01775; EC 5.1.1.1]
- CGC45_06390: UDP-N-acetylmuramoylalanyl-D-glutamyl-2,6-diaminopimelate--D-alanyl-D-alanine ligase [K01929; EC 6.3.2.10]
- CGC45_06300: phospho-N-acetylmuramoyl-pentapeptide-transferase [K01000; EC 2.7.8.13]
- murG (CGC45_03220): undecaprenyldiphospho-muramoylpentapeptide beta-N-acetylglucosaminyltransferase [K02563; EC 2.4.1.227]
- CGC45_03775: D-alanyl-D-alanine carboxypeptidase [K07260; EC 3.4.17.14]
